Hexose metabolism in Paraflavitalea soli

Class: Carbohydrate metabolism. Proteins placed by automatic annotation (unreviewed entries).

Member: aldose 1-epimerase (EC 5.1.3.3). Genes: D3H65_12350 (A0A3B7MSW3), D3H65_30215 (A0A3B7MVP0)
  alpha-D-glucose = beta-D-glucose [RHEA:10264]
